ABC transporters - Chlamydia pecorum PV3056/3
KEGG pathway cpeo02010
Organism: Chlamydia pecorum PV3056/3 (Prokaryotes > Bacteria > Chlamydiota > Chlamydia)
Projected from a reference pathway through KEGG orthologs, so not all of it need apply to this organism.
Class: Environmental Information Processing > Membrane transport

The ATP-binding cassette (ABC) transporters form one of the largest known protein families, and are widespread in bacteria, archaea, and eukaryotes. They couple ATP hydrolysis to active transport of a wide variety of substrates such as ions, sugars, lipids, sterols, peptides, proteins, and drugs. The structure of a prokaryotic ABC transporter usually consists of three components; typically two integral membrane proteins each having six transmembrane segments, two peripheral proteins that bind and hydrolyze ATP, and a periplasmic (or lipoprotein) substrate-binding protein. Many of the genes for the three components form operons as in fact observed in many bacterial and archaeal genomes. On the other hand, in a typical eukaryotic ABC transporter, the membrane spanning protein and the ATP-binding protein are fused, forming a multi-domain protein with the membrane-spanning domain (MSD) and the nucleotide-binding domain (NBD).

Interactions and regulation (reference wiring, genes placed by orthology)
* L-Arginine is linked to CPE1_0265 [artJ] (relation type not given).
* Lipoprotein is linked to the complex of CPE1_0517 [lolD] + CPE1_0516 [lolC_E_F] (relation type not given).
* L-Arginine/L-Lysine/L-Histidine is linked to the complex of glnP + CPE1_0569 [artR] (relation type not given).
* Lipopolysaccharide is linked to the complex of CPE1_0020 [lptB] + CPE1_0736 [lptG] + CPE1_0735 [lptF] (relation type not given).
* D-Methionine is linked to the complex of CPE1_0486 [metN] + CPE1_0487 [metI] + CPE1_0488 [metQ] (relation type not given).
* Oligopeptide is linked to the complex of CPE1_0579 [oppF] + CPE1_0580 [oppD] + CPE1_0578 [oppC] + CPE1_0573 [oppA]/CPE1_0574 [oppA] (relation type not given).
* Phospholipid is linked to the complex of CPE1_0600 [mlaF] + CPE1_0601 [mlaE] + CPE1_0599 [mlaD] (relation type not given).
* Zinc cation is linked to the complex of CPE1_0207 [znuC] + CPE1_0206 [znuB] + CPE1_0208 [znuA] (relation type not given).
* Zinc cation/Manganese/Fe2+ is linked to the complex of CPE1_0423 [troB] + CPE1_0425 [troD] + CPE1_0424 [troC] + CPE1_0422 [troA] (relation type not given).

Genes
* CPE1_0599: putative ABC transporter, periplasmic substrate-binding protein [K02067]
* CPE1_0601: ABC transporter, permease protein [K02066]
* CPE1_0600: ABC transporter ATP-binding protein [K02065]
* CPE1_0265: amino acid ABC transporter, periplasmic amino acid-binding protein [K09996]
* glnP (CPE1_0570): amino acid ABC transporter, permease protein [K17077]
* CPE1_0569: amino acid ABC transporter, ATP-binding protein [K23060; EC 7.4.2.1]
* CPE1_0488: lipoprotein, NPLA family [K02073]
* CPE1_0487: ABC transporter, permease protein [K02072]
* CPE1_0486: ABC transporter, ATP-binding component [K02071]
* CPE1_0573: oligopeptide binding protein [K15580]
* CPE1_0574: oligopeptide binding protein [K15580]
* CPE1_0578: peptide ABC transporter, permease protein [K15582]
* CPE1_0580: peptide ABC transporter, ATP-binding protein [K15583]
* CPE1_0579: peptide ABC transporter, ATP-binding protein [K10823]
* CPE1_0208: solute binding protein [K09815]
* CPE1_0206: putative transport protein [K09816]
* CPE1_0207: ABC transporter, ATP-binding protein [K09817; EC 7.2.2.20]
* CPE1_0422: ABC transporter, periplasmic substrate-binding protein, putative [K11707]
* CPE1_0424: ABC transporter, permease protein, putative [K11708]
* CPE1_0425: ABC transporter, permease protein [K11709]
* CPE1_0423: ABC transporter, ATP-binding protein [K11710; EC 7.2.2.5]
* CPE1_0516: putative permease [K09808]
* CPE1_0517: ABC transporter, ATP-binding protein [K09810; EC 7.6.2.-]
* CPE1_0735: putative permease [K07091]
* CPE1_0736: putative permease, YjgP/YjgQ family protein [K11720]
* CPE1_0020: putative ABC transporter ATP-binding protein [K06861; EC 7.5.2.5]
